# Cell cycle organisation > organelle division > plastid division > peptidoglycan system > GlcNAc:UDP-N-acetylmuramic acid pentapeptide-PP-undecaprenol formation

Organism: Marchantia polymorpha
Source: MapMan bin assignment (PLAZA 5.0)

Cell cycle organisation > organelle division > plastid division > peptidoglycan system > GlcNAc:UDP-N-acetylmuramic acid pentapeptide-PP-undecaprenol formation > enzyme MraY (1):
Mapoly0001s0010

Cell cycle organisation > organelle division > plastid division > peptidoglycan system > GlcNAc:UDP-N-acetylmuramic acid pentapeptide-PP-undecaprenol formation > enzyme MurG (2):
- Mapoly0014s0012
- Mapoly0014s0018

Identifier: 13.6.1.8.3
Parent bin: Cell cycle organisation > organelle division > plastid division > peptidoglycan system
Child terms with annotated genes: Cell cycle organisation > organelle division > plastid division > peptidoglycan system > GlcNAc:UDP-N-acetylmuramic acid pentapeptide-PP-undecaprenol formation > enzyme MraY (1); Cell cycle organisation > organelle division > plastid division > peptidoglycan system > GlcNAc:UDP-N-acetylmuramic acid pentapeptide-PP-undecaprenol formation > enzyme MurG (2)
